ecModel_batch (Yeast-Species-GEMs, ec_Schizosaccharomyces_pombe_GEM): Cysteine and methionine metabolism
Organism: Schizosaccharomyces pombe
64 reactions and 29 genes.

- (2S)-2-isopropyl-3-oxosuccinate + H+ -> 4-methyl-2-oxopentanoate + carbon dioxide in the cytoplasm. 2-oxo-4-methyl-3-carboxypentanoate decarboxylation (EC 2.6.1.42), encoded by BAT2 [YJR148W].
- 4-methyl-2-oxopentanoate + L-glutamate -> 2-oxoglutarate + L-leucine in the cytoplasm. leucine transaminase (reversible) (EC 2.6.1.42), encoded by BAT2 [YJR148W].
- 2-oxoglutarate + L-isoleucine -> (S)-3-methyl-2-oxopentanoate + L-glutamate in the cytoplasm. isoleucine transaminase (EC 2.6.1.42), encoded by BAT2 [YJR148W].
- (S)-3-methyl-2-oxopentanoate + L-glutamate -> 2-oxoglutarate + L-isoleucine in the cytoplasm. isoleucine transaminase (reversible) (EC 2.6.1.42), encoded by BAT2 [YJR148W].
- 2-oxoglutarate + L-leucine -> 4-methyl-2-oxopentanoate + L-glutamate in the cytoplasm. leucine transaminase (EC 2.6.1.42), encoded by BAT2 [YJR148W].
- 3-methyl-2-oxobutanoate + L-glutamate -> 2-oxoglutarate + L-valine in the cytoplasm. valine transaminase (reversible) (EC 2.6.1.42), encoded by BAT2 [YJR148W].
- 2-oxoglutarate + L-valine -> 3-methyl-2-oxobutanoate + L-glutamate in the cytoplasm. valine transaminase (EC 2.6.1.42), encoded by BAT2 [YJR148W].
- 2-oxoadipic acid + L-glutamate -> pmet_r_0018 in the cytoplasm. 2-aminoadipate transaminase (arm), encoded by ARO8 [AATR1_SCHPO] or BNA3 [YDT4_SCHPO].
- pmet_r_0018 + 1.0823e-05 prot_O14192 -> 2-oxoglutarate + L-2-aminoadipate in the cytoplasm. 2-aminoadipate transaminase (No1), encoded by ARO8 [AATR1_SCHPO].
- 2-oxoglutarate + L-aspartate -> pmet_r_0216 in the cytoplasm. aspartate transaminase (arm), encoded by AAT2 [AATC_SCHPO] or AAT1 [AATM_SCHPO].
- pmet_r_0216 + 8.6266e-07 prot_O42652 -> L-glutamate + oxaloacetate in the cytoplasm. aspartate transaminase (No1), encoded by AAT2 [AATC_SCHPO].
- ATP + L-cysteine + L-glutamate + 3.3875e-05 prot_Q09768 -> ADP + H+ + L-gamma-glutamyl-L-cysteine + phosphate in the cytoplasm. gamma-glutamylcysteine synthetase (No1), encoded by GSH1 [GSH1_SCHPO].
- ATP + L-gamma-glutamyl-L-cysteine + L-glycine + 2.1368e-05 prot_P35669 -> ADP + glutathione + H+ + phosphate in the cytoplasm. glutathione synthetase (No1), encoded by GSH2 [GSHB_SCHPO].
- 3-(4-hydroxyphenyl)pyruvate + L-glutamate + 1.0823e-05 prot_O14192 -> 2-oxoglutarate + L-tyrosine in the cytoplasm. tyrosine transaminase (No1), encoded by ARO8 [AATR1_SCHPO].
- 2-oxoglutarate + erythro-4-hydroxy-L-glutamic acid + 8.6266e-07 prot_O42652 -> 4-hydroxy-2-oxoglutarate + L-glutamate in the cytoplasm. L-erythro-4-hydroxyglutamate:2-oxoglutarate aminotransferase (No1), encoded by AAT2 [AATC_SCHPO].
- L-glutamate + oxaloacetate -> pmet_r_0216_REV in the cytoplasm. aspartate transaminase (reversible) (arm), encoded by AAT2 [AATC_SCHPO] or AAT1 [AATM_SCHPO].
- 4.8393e-07 prot_O42652 + pmet_r_0216_REV -> 2-oxoglutarate + L-aspartate in the cytoplasm. aspartate transaminase (reversible) (No1), encoded by AAT2 [AATC_SCHPO].
- 2-oxoglutarate + L-phenylalanine + 1.0823e-05 prot_O14192 -> keto-phenylpyruvate + L-glutamate in the cytoplasm. phenylalanine transaminase (No1), encoded by ARO8 [AATR1_SCHPO].
- keto-phenylpyruvate + L-glutamate + 1.0823e-05 prot_O14192 -> 2-oxoglutarate + L-phenylalanine in the cytoplasm. phenylalanine transaminase (reversible) (No1), encoded by ARO8 [AATR1_SCHPO].
- 2-oxoglutarate + L-tryptophan + 1.0823e-05 prot_O14192 -> indole-3-pyruvate + L-glutamate in the cytoplasm. tryptophan transaminase (No1), encoded by ARO8 [AATR1_SCHPO].
- 2-oxoglutarate + L-2-aminoadipate -> pmet_r_0018_REV in the cytoplasm. 2-aminoadipate transaminase (reversible) (arm), encoded by ARO8 [AATR1_SCHPO] or BNA3 [YDT4_SCHPO].
- 1.0823e-05 prot_O14192 + pmet_r_0018_REV -> 2-oxoadipic acid + L-glutamate in the cytoplasm. 2-aminoadipate transaminase (reversible) (No1), encoded by ARO8 [AATR1_SCHPO].
- 4.5612e-05 prot_O14209 + pmet_r_0018_REV -> 2-oxoadipic acid + L-glutamate in the cytoplasm. 2-aminoadipate transaminase (reversible) (No2), encoded by BNA3 [YDT4_SCHPO].
- 2-oxoglutarate + L-tyrosine + 1.0823e-05 prot_O14192 -> 3-(4-hydroxyphenyl)pyruvate + L-glutamate in the cytoplasm. tyrosine transaminase (reversible) (No1), encoded by ARO8 [AATR1_SCHPO].
- ATP + L-aspartate + 1.2237e-06 prot_O60163 -> 4-phospho-L-aspartate + ADP in the cytoplasm. aspartate kinase (No1), encoded by HOM3 [AK_SCHPO].
- 4-phospho-L-aspartate + H+ + NADPH + 0.0023148 prot_P78780 -> L-aspartate 4-semialdehyde + NADP(+) + phosphate in the cytoplasm. aspartate-semialdehyde dehydrogenase (No1), encoded by HOM2 [DHAS_SCHPO].
- H+ + L-aspartate 4-semialdehyde + NADH + 1.2302e-05 prot_O94671 -> L-homoserine + NAD in the cytoplasm. homoserine dehydrogenase (NADH) (No1), encoded by HOM6 [DHOM_SCHPO].
- acetyl-CoA + L-homoserine + 2.8935e-05 prot_O60062 -> coenzyme A + O-acetyl-L-homoserine in the cytoplasm. homoserine O-trans-acetylase (No1), encoded by MET2 [MET2_SCHPO].
- L-cysteine + O-acetyl-L-homoserine -> acetate + H+ + L-cystathionine in the cytoplasm. cystathionine gamma-synthase (EC 2.5.1.48), encoded by STR2 [YJR130C].
- H2O + L-cystathionine + 2.0202e-06 prot_O94350 -> ammonium + L-homocysteine + pyruvate in the cytoplasm. cystathionine b-lyase (No1), encoded by STR3 [CBL_SCHPO].
- L-homocysteine + S-adenosyl-L-methionine -> H+ + L-methionine + S-adenosyl-L-homocysteine in the cytoplasm. homocysteine S-methyltransferase (EC 2.1.1.10), encoded by MHT1 [YLL062C] or SAM4 [YDM7_SCHPO].
- ATP + H2O + L-methionine + 7.21501e-10 prot_O60198 -> diphosphate + phosphate + S-adenosyl-L-methionine in the cytoplasm. methionine adenosyltransferase (No1), encoded by SAM2 [METK_SCHPO].
- H+ + S-adenosyl-L-methionine + 0.0001634 prot_Q9P7E3 -> carbon dioxide + S-adenosylmethioninamine in the cytoplasm. adenosylmethionine decarboxylase (No1), encoded by SPE2 [DCAM_SCHPO].
- putrescine + S-adenosylmethioninamine + 0.0001462 prot_Q09741 -> 5'-S-methyl-5'-thioadenosine + H+ + spermidine in the cytoplasm. spermidine synthase (No1), encoded by SPE3 [SPEE_SCHPO].
- 5'-S-methyl-5'-thioadenosine + phosphate + 1.4854e-05 prot_Q09816 -> adenine + S-methyl-5-thio-alpha-D-ribose 1-phosphate in the cytoplasm. 5'-methylthioadenosine phosphorylase (No1), encoded by MEU1 [MTAP_SCHPO].
- H2O + S-adenosyl-L-homocysteine + 0.00035162 prot_O13639 -> adenosine + L-homocysteine in the cytoplasm. adenosylhomocysteinase (No1), encoded by SAH1 [SAHH_SCHPO].
- 5-methyltetrahydropteroyltri-L-glutamic acid + L-homocysteine + 0.00061728 prot_Q9UT19 -> L-methionine + tetrahydropteroyltri-L-glutamic acid in the cytoplasm. 5-methyltetrahydropteroyltriglutamate-homocysteine S-methyltransferase (No1), encoded by MET6 [METE_SCHPO].
- 5-methyltetrahydrofolate + L-homocysteine + 0.00061728 prot_Q9UT19 -> H+ + L-methionine + THF in the cytoplasm. methionine synthase (No1), encoded by MET6 [METE_SCHPO].
- H+ + L-cystathionine + succinate + 5.913e-06 prot_O74314 -> L-cysteine + O-succinyl-L-homoserine in the cytoplasm. O-succinylhomoserine lyase (L-cysteine) (reversible) (No1), encoded by YML082W [MET7_SCHPO].
- L-cysteine + O-succinyl-L-homoserine + 5.913e-06 prot_O74314 -> H+ + L-cystathionine + succinate in the cytoplasm. O-succinylhomoserine lyase (L-cysteine) (No1), encoded by YML082W [MET7_SCHPO].
- methanethiol + O-acetyl-L-homoserine + 1.1574e-06 prot_O13326 -> acetate + H+ + L-methionine in the cytoplasm. O-acetylhomoserine (thiol)-lyase (No1), encoded by MET17 [CYSD_SCHPO].
- hydrogen sulfide + O-acetyl-L-homoserine + 1.1574e-06 prot_O13326 -> acetate + H+ + L-homocysteine in the cytoplasm. O-acetylhomoserine (thiol)-lyase (No1), encoded by MET17 [CYSD_SCHPO].
- H+ + L-aspartate 4-semialdehyde + NADPH + 1.2302e-05 prot_O94671 -> L-homoserine + NADP(+) in the cytoplasm. homoserine dehydrogenase (NADP) (No1), encoded by HOM6 [DHOM_SCHPO].
- 4.8393e-07 prot_O94320 + pmet_r_0216_REV -> 2-oxoglutarate + L-aspartate in the cytoplasm. aspartate transaminase (reversible) (No2), encoded by AAT1 [AATM_SCHPO].
- pmet_r_0216 + 8.6266e-07 prot_O94320 -> L-glutamate + oxaloacetate in the cytoplasm. aspartate transaminase (No2), encoded by AAT1 [AATM_SCHPO].
- pmet_r_0018 + 1.917e-06 prot_O14209 -> 2-oxoglutarate + L-2-aminoadipate in the cytoplasm. 2-aminoadipate transaminase (No2), encoded by BNA3 [YDT4_SCHPO].
- 5-(methylsulfanyl)-2,3-dioxopentyl phosphate + 3 H2O + 2.354e-05 prot_O94286 + 2.354e-05 prot_Q9P6Q2 -> 4-methylthio-2-oxobutanoate + formate + 6 H+ + phosphate in the cytoplasm. 2,3-diketo-5-methylthio-1-phosphopentane degradation reaction (No1), encoded by UTR4 [ENOPH_SCHPO] and ADI1 [MTND_SCHPO].
- (2S)-2-isopropyl-3-oxosuccinate [mitochondrion] + H+ [mitochondrion] + 2.2474e-07 prot_O14370 [cytoplasm] -> 4-methyl-2-oxopentanoate [mitochondrion] + carbon dioxide [mitochondrion]. 2-oxo-4-methyl-3-carboxypentanoate decarboxylation (No1), encoded by BAT1 [BCA1_SCHPO].
- 4-methyl-2-oxopentanoate [mitochondrion] + L-glutamate [mitochondrion] + 2.584e-07 prot_O14370 [cytoplasm] -> 2-oxoglutarate [mitochondrion] + L-leucine [mitochondrion]. leucine transaminase (reversible) (No1), encoded by BAT1 [BCA1_SCHPO].
- 2-oxoglutarate [mitochondrion] + L-isoleucine [mitochondrion] + 2.584e-07 prot_O14370 [cytoplasm] -> (S)-3-methyl-2-oxopentanoate [mitochondrion] + L-glutamate [mitochondrion]. isoleucine transaminase (No1), encoded by BAT1 [BCA1_SCHPO].
- (S)-3-methyl-2-oxopentanoate [mitochondrion] + L-glutamate [mitochondrion] + 2.584e-07 prot_O14370 [cytoplasm] -> 2-oxoglutarate [mitochondrion] + L-isoleucine [mitochondrion]. isoleucine transaminase (reversible) (No1), encoded by BAT1 [BCA1_SCHPO].
- 2-oxoglutarate [mitochondrion] + erythro-4-hydroxy-L-glutamic acid [mitochondrion] + 8.6266e-07 prot_O94320 [cytoplasm] -> 4-hydroxy-2-oxoglutarate [mitochondrion] + L-glutamate [mitochondrion]. L-erythro-4-hydroxyglutamate:2-oxoglutarate aminotransferase (No1), encoded by AAT1 [AATM_SCHPO].
- L-glutamate [mitochondrion] + oxaloacetate [mitochondrion] + 4.8393e-07 prot_O94320 [cytoplasm] -> 2-oxoglutarate [mitochondrion] + L-aspartate [mitochondrion]. aspartate transaminase (No1), encoded by AAT1 [AATM_SCHPO].
- 2-oxoglutarate [mitochondrion] + L-leucine [mitochondrion] + 3.0933e-07 prot_O14370 [cytoplasm] -> 4-methyl-2-oxopentanoate [mitochondrion] + L-glutamate [mitochondrion]. leucine transaminase (No1), encoded by BAT1 [BCA1_SCHPO].
- 3-methyl-2-oxobutanoate [mitochondrion] + L-glutamate [mitochondrion] + 2.584e-07 prot_O14370 [cytoplasm] -> 2-oxoglutarate [mitochondrion] + L-valine [mitochondrion]. valine transaminase, mitochondiral (reversible) (No1), encoded by BAT1 [BCA1_SCHPO].
- 2-oxoglutarate [mitochondrion] + L-valine [mitochondrion] + 2.2474e-07 prot_O14370 [cytoplasm] -> 3-methyl-2-oxobutanoate [mitochondrion] + L-glutamate [mitochondrion]. valine transaminase, mitochondiral (No1), encoded by BAT1 [BCA1_SCHPO].
- hydrogen sulfide + O-acetyl-L-serine + 1.1574e-06 prot_O13326 -> acetate + H+ + L-cysteine in the cytoplasm. cysteine synthase (No1), encoded by MET17 [CYSD_SCHPO].
- nicotinamide ribose + phosphate + 4.9603e-06 prot_Q09816 + 4.9603e-06 prot_Q10314 + 4.9603e-06 prot_Q9UTG1 -> alpha-D-ribose 1-phosphate(2-) + H+ + nicotinamide in the cytoplasm. purine-nucleoside phosphorylase (No1), encoded by URH1 [YD62_SCHPO] and MEU1 [MTAP_SCHPO] and PNP1 [PNPH_SCHPO].
- 2-oxoglutarate [peroxisome] + L-aspartate [peroxisome] + 8.6266e-07 prot_O42652 [cytoplasm] -> L-glutamate [peroxisome] + oxaloacetate [peroxisome]. aspartate transaminase (No1), encoded by AAT2 [AATC_SCHPO].
- 3-(4-hydroxyphenyl)pyruvate [peroxisome] + L-glutamate [peroxisome] + 1.9841e-05 prot_O42652 [cytoplasm] -> 2-oxoglutarate [peroxisome] + L-tyrosine [peroxisome]. tyrosine transaminase (No1), encoded by AAT2 [AATC_SCHPO].
- 2-oxoglutarate [peroxisome] + erythro-4-hydroxy-L-glutamic acid [peroxisome] + 8.6266e-07 prot_O42652 [cytoplasm] -> 4-hydroxy-2-oxoglutarate [peroxisome] + L-glutamate [peroxisome]. L-erythro-4-hydroxyglutamate:2-oxoglutarate aminotransferase (No1), encoded by AAT2 [AATC_SCHPO].
- L-glutamate [peroxisome] + oxaloacetate [peroxisome] + 4.8393e-07 prot_O42652 [cytoplasm] -> 2-oxoglutarate [peroxisome] + L-aspartate [peroxisome]. aspartate transaminase (reversible) (No1), encoded by AAT2 [AATC_SCHPO].
- (S)-malate [mitochondrion] + NAD [mitochondrion] + 1.5432e-05 prot_Q9Y7R8 [cytoplasm] -> H+ [mitochondrion] + NADH [mitochondrion] + oxaloacetate [mitochondrion]. malate dehydrogenase (No1), encoded by MDH1 [MDHM_SCHPO].
- H+ [mitochondrion] + NADH [mitochondrion] + oxaloacetate [mitochondrion] + 6.101e-08 prot_Q9Y7R8 [cytoplasm] -> (S)-malate [mitochondrion] + NAD [mitochondrion]. malate dehydrogenase (reversible) (No1), encoded by MDH1 [MDHM_SCHPO].